Organism: Homo sapiens

Components:
1. SIN3B (Paired amphipathic helix protein Sin3b, UniProt O75182)
2. KDM5A (Lysine-specific demethylase 5A, UniProt P29375)
3. BRCA2 (Breast cancer type 2 susceptibility protein, UniProt P51587)
4. MORF4L2 (Mortality factor 4-like protein 2, UniProt Q15014)
5. EMSY (BRCA2-interacting transcriptional repressor EMSY, UniProt Q7Z589)
6. PALB2 (Partner and localizer of BRCA2, UniProt Q86YC2)
7. GATAD1 (GATA zinc finger domain-containing protein 1, UniProt Q8WUU5)
8. MRFAP1L1 (MORF4 family-associated protein 1-like 1, UniProt Q96HT8)
9. PHF12 (PHD finger protein 12, UniProt Q96QT6)
10. MORF4L1 (Mortality factor 4-like protein 1, UniProt Q9UBU8)
11. MRFAP1 (MORF4 family-associated protein 1, UniProt Q9Y605)

hu.MAP: huMAP3_09515.1
Evidence: machine learning method evidence used in automatic assertion (ECO:0008004)

Complex: Predicted complex BRCA2-EMSY-GATAD1-KDM5A and others
Complex Portal accession: CPX-24157